AGORA2 Bacillus infantis NRRL B 14911: Terpenoid backbone biosynthesis
Organism: Bacillus infantis NRRL B 14911
18 reactions and 12 genes.

1. Dehydrosqualene desaturase (EC 1.14.99.-) (DHSQLD), EC 1.3.8.2
   Dehydrosqualene + 3 FAD -> 4,4-Diaponeurosporene + 3 FADH2  (cytosol)
   Genes: g.210869.CDS.1013

2. 1-deoxy-D-xylulose 5-phosphate synthase (DXPS), EC 4.1.3.37
   Glyceraldehyde 3-phosphate + H+ + Pyruvate -> CO2 + 1-deoxy-D-xylulose 5-phosphate  (cytosol)
   Genes: g.210869.CDS.3249

3. 1-deoxy-D-xylulose reductoisomerase, reversible (DXPRIr), EC 1.1.1.267
   1-deoxy-D-xylulose 5-phosphate + H+ + NADPH <-> 2-C-methyl-D-erythritol 4-phosphate + NADP+  (cytosol)
   Genes: g.210869.CDS.2335

4. 2-C-methyl-D-erythritol 4-phosphate cytidylyltransferase (MEPCT), EC 2.7.7.60
   2-C-methyl-D-erythritol 4-phosphate + CTP + H+ -> 4-(cytidine 5-diphospho)-2-C-methyl-D-erythritol + Diphosphate  (cytosol)
   Genes: g.210869.CDS.306

5. 4-(cytidine 5-diphospho)-2-C-methyl-D-erythritol kinase (CDPMEK), EC 2.7.1.148
   4-(cytidine 5-diphospho)-2-C-methyl-D-erythritol + ATP -> 2-phospho-4-(cytidine 5-diphospho)-2-C-methyl-D-erythritol + ADP + H+  (cytosol)
   Genes: g.210869.CDS.408

6. 2-C-methyl-D-erythritol 2,4-cyclodiphosphate synthase (MECDPS), EC 4.6.1.12
   2-phospho-4-(cytidine 5-diphospho)-2-C-methyl-D-erythritol -> 2-C-methyl-D-erythritol 2,4-cyclodiphosphate + CMP  (cytosol)
   Genes: g.210869.CDS.192

7. 2C-methyl-D-erythritol 2,4 cyclodiphosphate dehydratase (MECDPDH2), EC 1.17.7.1
   2-C-methyl-D-erythritol 2,4-cyclodiphosphate + NADH -> 1-hydroxy-2-methyl-2-(E)-butenyl 4-diphosphate + H2O + NAD+  (cytosol)
   Genes: g.210869.CDS.3435

8. 1-hydroxy-2-methyl-2-(E)-butenyl 4-diphosphate reductase (dmpp) (DMPPS), EC 1.17.1.2
   1-hydroxy-2-methyl-2-(E)-butenyl 4-diphosphate + H+ + NADH -> Dimethylallyl diphosphate + H2O + NAD+  (cytosol)
   Genes: g.210869.CDS.3177

9. 4-hydroxy-3-methylbut-2-enyl diphosphate reductase (NADP), reversible (DMPPS2r), EC 1.17.1.2
   1-hydroxy-2-methyl-2-(E)-butenyl 4-diphosphate + H+ + NADPH <-> Dimethylallyl diphosphate + H2O + NADP+  (cytosol)
   Genes: g.210869.CDS.3177

10. 1-hydroxy-2-methyl-2-(E)-butenyl 4-diphosphate reductase (ipdp) (IPDPS), EC 1.17.1.2
   1-hydroxy-2-methyl-2-(E)-butenyl 4-diphosphate + H+ + NADH -> H2O + Isopentenyl diphosphate + NAD+  (cytosol)
   Genes: g.210869.CDS.3177

11. geranylgeranyltranstransferase (GGTT), EC 2.5.1.81
   2-trans,6-trans,10-trans-geranylgeranyl diphosphate(3-) + Isopentenyl diphosphate -> all-trans-Pentaprenyl diphosphate + Diphosphate  (cytosol)
   Genes: g.210869.CDS.2912 or g.210869.CDS.3785

12. trans-pentaprenyltranstransferase (PPTT), EC 2.5.1.90
   Isopentenyl diphosphate + all-trans-Pentaprenyl diphosphate -> all-trans-Hexaprenyl diphosphate + Diphosphate  (cytosol)
   Genes: g.210869.CDS.2912 or g.210869.CDS.3785

13. trans-hexaprenyltranstransferase (HEXTT), EC 2.5.1.30
   all-trans-Hexaprenyl diphosphate + Isopentenyl diphosphate -> all-trans-Heptaprenyl diphosphate + Diphosphate  (cytosol)
   Genes: g.210869.CDS.2912 and g.210869.CDS.3785

14. all-trans-Heptaprenyltransferase (HETT), EC 2.5.1.90
   all-trans-Heptaprenyl diphosphate + Isopentenyl diphosphate -> all-trans-Octaprenyl diphosphate + Diphosphate  (cytosol)

15. isopentenyl-diphosphateNAD(P)+ oxidoreductase (IPDPS2), EC 1.17.1.2
   1-hydroxy-2-methyl-2-(E)-butenyl 4-diphosphate + H+ + NADPH -> H2O + Isopentenyl diphosphate + NADP+  (cytosol)
   Genes: g.210869.CDS.3177

16. geranylgeranyltransferase (GGT), EC 2.5.1.32
   2 2-trans,6-trans,10-trans-geranylgeranyl diphosphate(3-) <-> Prephytoene diphosphate + Diphosphate  (cytosol)
   Genes: g.210869.CDS.826 or g.210869.CDS.1846

17. geranylgeranyltransferase (PPHTDK), EC 2.5.1.32
   Prephytoene diphosphate <-> Phytoene + Diphosphate  (cytosol)
   Genes: g.210869.CDS.826 or g.210869.CDS.1846

18. geranylgeranyltransferase (PPHTDT), EC 2.5.1.32
   Prephytoene diphosphate <-> 15-cis-Phytoene + Diphosphate  (cytosol)
   Genes: g.210869.CDS.826 or g.210869.CDS.1846

Genes: g.210869.CDS.408, g.210869.CDS.1013, g.210869.CDS.3177, g.210869.CDS.2335, g.210869.CDS.3249, g.210869.CDS.826, g.210869.CDS.1846, g.210869.CDS.2912, g.210869.CDS.3785, g.210869.CDS.3435, g.210869.CDS.192, g.210869.CDS.306